UMP biosynthesis via de novo pathway in Spodoptera exigua

Class: Pyrimidine metabolism. Proteins placed by automatic annotation (unreviewed entries).

Sub-pathway: (S)-dihydroorotate from bicarbonate
Step 1 of 3: carbamoyl-phosphate synthase (glutamine-hydrolyzing) (EC 6.3.5.5); carbamoyl-phosphate synthase (ammonia) (EC 6.3.4.16). Genes: HW555_014197 (A0A835G3Y2)
  hydrogencarbonate + L-glutamine + 2 ATP + H2O = carbamoyl phosphate + L-glutamate + 2 ADP + phosphate + 2 H(+) [RHEA:18633]
  hydrogencarbonate + NH4(+) + 2 ATP = carbamoyl phosphate + 2 ADP + phosphate + 2 H(+) [RHEA:18029]
Step 2 of 3: aspartate carbamoyltransferase (EC 2.1.3.2); carbamoyl-phosphate synthase (glutamine-hydrolyzing) (EC 6.3.5.5); dihydroorotase (EC 3.5.2.3); carbamoyl-phosphate synthase (ammonia) (EC 6.3.4.16); glutaminase (EC 3.5.1.2). Genes: HW555_004700 (A0A835GJN1)
  carbamoyl phosphate + L-aspartate = N-carbamoyl-L-aspartate + phosphate + H(+) [RHEA:20013]
  hydrogencarbonate + L-glutamine + 2 ATP + H2O = carbamoyl phosphate + L-glutamate + 2 ADP + phosphate + 2 H(+) [RHEA:18633]
  (S)-dihydroorotate + H2O = N-carbamoyl-L-aspartate + H(+) [RHEA:24296]
  hydrogencarbonate + NH4(+) + 2 ATP = carbamoyl phosphate + 2 ADP + phosphate + 2 H(+) [RHEA:18029]
  L-glutamine + H2O = L-glutamate + NH4(+) [RHEA:15889]

Sub-pathway: orotate from (S)-dihydroorotate (quinone route)
Step 1 of 1: dihydroorotate dehydrogenase (quinone) (EC 1.3.5.2). Genes: HW555_001137 (A0A835L974)
  (S)-dihydroorotate + a quinone = orotate + a quinol [RHEA:30187]

Not placed at a step:
Other members. Genes: HW555_010789 (A0A835GA19), HW555_002978 (A0A835LDT9)
